AGORA2 Sarcina ventriculi ERR1022374: Pentose phosphate pathway
Organism: Sarcina ventriculi ERR1022374
12 reactions and 15 genes.

1. 2-dehydro-3-deoxy-D-gluconate-6-phosphate (EDA_R), EC 4.1.2.14
   2-Dehydro-3-deoxy-D-gluconate 6-phosphate <=> Glyceraldehyde 3-phosphate + Pyruvate  (cytosol)
   Genes: ERR1022374.contigs.RAST.CDS.266 and ERR1022374.contigs.RAST.CDS.266

2. 2-Deoxy-D-ribose-5-phosphate acetaldehyde-lyase (DRPAr), EC 4.1.2.4
   2-deoxy-D-ribose 5-phosphate(2-) <=> Acetaldehyde + Glyceraldehyde 3-phosphate  (cytosol)
   Genes: ERR1022374.contigs.RAST.CDS.1542

3. Transaldolase (TALA), EC 2.2.1.2
   Glyceraldehyde 3-phosphate + Sedoheptulose 7-phosphate <=> D-Erythrose 4-phosphate + D-Fructose 6-phosphate  (cytosol)
   Genes: ERR1022374.contigs.RAST.CDS.133

4. Sedoheptulose 1,7-bisphosphate D-glyceraldehyde-3-phosphate-lyase (FBA3), EC 4.1.2.13
   Sedoheptulose 1,7-bisphosphate <=> Dihydroxyacetone phosphate + D-Erythrose 4-phosphate  (cytosol)
   Genes: ERR1022374.contigs.RAST.CDS.1205

5. Transketolase (TKT2), EC 2.2.1.1
   D-Erythrose 4-phosphate + D-xylulose 5-phosphate(2-) <=> D-Fructose 6-phosphate + Glyceraldehyde 3-phosphate  (cytosol)
   Genes: (ERR1022374.contigs.RAST.CDS.131 or ERR1022374.contigs.RAST.CDS.2143) or (ERR1022374.contigs.RAST.CDS.170 or ERR1022374.contigs.RAST.CDS.193)

6. Transketolase (TKT1), EC 2.2.1.1
   alpha-D-Ribose 5-phosphate + D-xylulose 5-phosphate(2-) <=> Glyceraldehyde 3-phosphate + Sedoheptulose 7-phosphate  (cytosol)
   Genes: (ERR1022374.contigs.RAST.CDS.131 or ERR1022374.contigs.RAST.CDS.2143) or (ERR1022374.contigs.RAST.CDS.193 or ERR1022374.contigs.RAST.CDS.170)

7. ATPSedoheptulose 7-phosphate 1-phosphotransferase (PFK_3), EC 2.7.1.11
   ATP + Sedoheptulose 7-phosphate => ADP + proton + Sedoheptulose 1,7-bisphosphate  (cytosol)
   Genes: ERR1022374.contigs.RAST.CDS.2170 or ERR1022374.contigs.RAST.CDS.707

8. Phosphopentomutase (PPM), EC 5.4.2.-, 5.4.2.2, 5.4.2.7
   alpha-D-Ribose 1-phosphate <=> alpha-D-Ribose 5-phosphate  (cytosol)
   Genes: ERR1022374.contigs.RAST.CDS.1321

9. Phosphoribosylpyrophosphate Synthetase (PRPPS), EC 2.7.6.1
   ATP + alpha-D-Ribose 5-phosphate <=> AMP + proton + 5-Phospho-alpha-D-ribose 1-diphosphate  (cytosol)
   Genes: ERR1022374.contigs.RAST.CDS.570 or ERR1022374.contigs.RAST.CDS.1194

10. Ribose-5-Phosphate Isomerase (RPI), EC 5.3.1.6
   alpha-D-Ribose 5-phosphate <=> D-ribulose 5-phosphate(2-)  (cytosol)
   Genes: ERR1022374.contigs.RAST.CDS.525

11. Ribulose 5-Phosphate 3-Epimerase (RPE), EC 5.1.3.1
   D-ribulose 5-phosphate(2-) <=> D-xylulose 5-phosphate(2-)  (cytosol)
   Genes: ERR1022374.contigs.RAST.CDS.1839

12. 2-Deoxy-D-Ribose 1-Phosphate 1, 5-Phosphomutase Ec:5.4.2.7 (r0570)
   2-Deoxy-D-ribose 1-phosphate <=> 2-deoxy-D-ribose 5-phosphate(2-)  (cytosol)
   Genes: ERR1022374.contigs.RAST.CDS.1321

Genes: ERR1022374.contigs.RAST.CDS.1542, ERR1022374.contigs.RAST.CDS.266, ERR1022374.contigs.RAST.CDS.1205, ERR1022374.contigs.RAST.CDS.2170, ERR1022374.contigs.RAST.CDS.707, ERR1022374.contigs.RAST.CDS.1321, ERR1022374.contigs.RAST.CDS.570, ERR1022374.contigs.RAST.CDS.1194, ERR1022374.contigs.RAST.CDS.1839, ERR1022374.contigs.RAST.CDS.525, ERR1022374.contigs.RAST.CDS.133, ERR1022374.contigs.RAST.CDS.131, ERR1022374.contigs.RAST.CDS.2143, ERR1022374.contigs.RAST.CDS.193, ERR1022374.contigs.RAST.CDS.170